# Polyamine metabolism > polyamine degradation > FAD-dependent polyamine oxidase activities

Organism: Oryza sativa ssp. japonica
Source: MapMan bin assignment (PLAZA 5.0)

Polyamine metabolism > polyamine degradation > FAD-dependent polyamine oxidase activities > cytosolic polyamine oxidase (PAO1) (2):
LOC4346881, LOC4346882

Polyamine metabolism > polyamine degradation > FAD-dependent polyamine oxidase activities > peroxisomal polyamine oxidase (PAO2/3/4) (3):
- LOC4337046 (polyamine oxidase 3-like)
- LOC4337359 (probable polyamine oxidase 2)
- LOC4337360 (polyamine oxidase 5-like)

Polyamine metabolism > polyamine degradation > FAD-dependent polyamine oxidase activities > polyamine oxidase (PAO5) (1):
LOC4327828

Identifier: 8.5.2
Parent bin: Polyamine metabolism > polyamine degradation
Child terms with annotated genes: Polyamine metabolism > polyamine degradation > FAD-dependent polyamine oxidase activities > cytosolic polyamine oxidase (PAO1) (2); Polyamine metabolism > polyamine degradation > FAD-dependent polyamine oxidase activities > peroxisomal polyamine oxidase (PAO2/3/4) (3); Polyamine metabolism > polyamine degradation > FAD-dependent polyamine oxidase activities > polyamine oxidase (PAO5) (1)
